293424.4 (emmamglass/bacterialvaginosis_interactions): Drug metabolism - cytochrome P450
Organism: uncultured Gardnerella sp.
3 reactions and 1 gene.
The model file names no subsystems; reactions are grouped by the subsystem or pathway that their identifiers have in BiGG, VMH, KEGG or MetaCyc, so a group may be only a fragment of its pathway.
Identifiers like gvg:HMPREF0421_20841 are KEGG genes, often of other species, which seem to stand in for this genome's matching genes.

- 2-Phenyl-1,3-propanediol monocarbamate + NAD <=> 3-Carbamoyl-2-phenylpropionaldehyde + NADH + H+ in the cytosol. 2-phenyl-1,3-propanediol monocarbamate:NAD+ oxidoreductase (EC 1.1.1.1), encoded by gvg:HMPREF0421_20841.
- 4-Hydroxy-5-phenyltetrahydro-1,3-oxazin-2-one + NAD => 5-Phenyl-1,3-oxazinane-2,4-dione + NADH + H+ in the cytosol. 4-hydroxy-5-phenyltetrahydro-1,3-oxazin-2-one:NAD+ oxidoreductase (EC 1.1.1.1), encoded by gvg:HMPREF0421_20841.
- Aldophosphamide + NADH + H+ <=> Alcophosphamide + NAD in the cytosol. alcophosphamide:NAD+ oxidoreductase (EC 1.1.1.1), encoded by gvg:HMPREF0421_20841.